AMP biosynthesis via de novo pathway in Escherichia coli S88

Class: Purine metabolism. Proteins placed by automatic annotation (unreviewed entries).

Sub-pathway: AMP from IMP
Step 2 of 2: adenylosuccinate lyase (EC 4.3.2.2). Genes: purB (ECS88_1146, B7MJB9)
  (2S)-2-[5-amino-1-(5-phospho-beta-D-ribosyl)imidazole-4-carboxamido]succinate = 5-amino-1-(5-phospho-beta-D-ribosyl)imidazole-4-carboxamide + fumarate [RHEA:23920]
  N(6)-(1,2-dicarboxyethyl)-AMP = fumarate + AMP [RHEA:16853]
